DTTP biosynthesis in Spiribacter salilacus

Class: Pyrimidine metabolism. Proteins placed by automatic annotation (unreviewed entries).

Member: thymidylate synthase (EC 2.1.1.45). Genes: thyA (GH984_07010, A0A6N7QPJ5)
  dUMP + (6R)-5,10-methylene-5,6,7,8-tetrahydrofolate = 7,8-dihydrofolate + dTMP [RHEA:12104]
